Organism: Candidatus Viadribacter manganicus. Proteins placed by automatic annotation (unreviewed entries).

Sub-pathway: UDP from UMP (UMPK route)
Step 1 of 1: UMP kinase (EC 2.7.4.22). Genes: pyrH (ATE48_00765, A0A1B1ADB8)
  UMP + ATP = UDP + ADP [RHEA:24400]

Sub-pathway: CTP from UDP
Step 2 of 2: CTP synthase (glutamine hydrolyzing) (EC 6.3.4.2). Genes: pyrG (ATE48_00645, A0A1B1ADA2)
  UTP + L-glutamine + ATP + H2O = CTP + L-glutamate + ADP + phosphate + 2 H(+) [RHEA:26426]
  UTP + NH4(+) + ATP = CTP + ADP + phosphate + 2 H(+) [RHEA:16597]
  L-glutamine + H2O = L-glutamate + NH4(+) [RHEA:15889]

Pathway: CTP biosynthesis via de novo pathway (pyrimidine metabolism) in Candidatus Viadribacter manganicus.
